CTP biosynthesis via de novo pathway in Marinobacterium marinum

Class: Pyrimidine metabolism. Proteins placed by automatic annotation (unreviewed entries).

Sub-pathway: UDP from UMP (UMPK route)
Step 1 of 1: UMP kinase (EC 2.7.4.22). Genes: pyrH (H1S06_10600, A0A7W1WYZ7)
  UMP + ATP = UDP + ADP [RHEA:24400]

Sub-pathway: CTP from UDP
Step 2 of 2: CTP synthase (glutamine hydrolyzing) (EC 6.3.4.2). Genes: pyrG (H1S06_10525, A0A7W1WYY3)
  UTP + L-glutamine + ATP + H2O = CTP + L-glutamate + ADP + phosphate + 2 H(+) [RHEA:26426]
  L-glutamine + H2O = L-glutamate + NH4(+) [RHEA:15889]
  UTP + NH4(+) + ATP = CTP + ADP + phosphate + 2 H(+) [RHEA:16597]
